Carbamoyl phosphate degradation in Roseburia hominis A2-183

Class: Metabolic intermediate metabolism. Proteins placed by automatic annotation (unreviewed entries).

Sub-pathway: CO(2) and NH(3) from carbamoyl phosphate
Step 1 of 1: carbamate kinase (EC 2.7.2.2). Genes: RHOM_03310 (G2T1Z9)
  hydrogencarbonate + NH4(+) + ATP = carbamoyl phosphate + ADP + H2O + H(+) [RHEA:10152]
